A KEGG organism pathway
Organism: Corynebacterium kutscheri (Prokaryotes > Bacteria > Actinomycetota > Corynebacterium)
Genes are placed on KEGG's reference pathway by orthology. The organism may not use every step.

## Reactions
- di-trans,poly-cis-Undecaprenyl diphosphate => di-trans,poly-cis-Undecaprenyl phosphate. di-trans,poly-cis-Undecaprenyl diphosphate + H2O <=> di-trans,poly-cis-Undecaprenyl phosphate + Orthophosphate (R05627, EC 3.6.1.27). Catalysed by undecaprenyl-diphosphatase: uppP (UL82_05265); undecaprenyl-diphosphatase: UL82_10010.
- UDP-N-acetyl-D-glucosamine + di-trans,poly-cis-Undecaprenyl phosphate => N-Acetyl-alpha-D-glucosaminyl-diphospho-ditrans,octacis-undecaprenol. UDP-N-acetyl-D-glucosamine + di-trans,poly-cis-Undecaprenyl phosphate <=> N-Acetyl-alpha-D-glucosaminyl-diphospho-ditrans,octacis-undecaprenol + UMP (R12859, EC 2.7.8.33). Catalysed by UDP-GlcNAc:undecaprenyl-phosphate/decaprenyl-phosphate GlcNAc-1-phosphate transferase: wecA (UL82_07415).

This pathway is Teichoic acid biosynthesis - Corynebacterium kutscheri.
KEGG pathway cku00552
Class: Metabolism > Glycan biosynthesis and metabolism
